Organism: Panicum hallii
Source: MapMan bin assignment (PLAZA 5.0)

Genes assigned to this bin (1):
- Pahal.9G126400

MapMan bin: Protein biosynthesis > ribosome biogenesis > large ribosomal subunit (LSU) > LSU processome > pre-60S ribosomal subunit nuclear assembly > PES-BOP1-WDR12 (PeBoW) complex > component PES
Identifier: 17.1.2.2.1.10.1
Parent bin: Protein biosynthesis > ribosome biogenesis > large ribosomal subunit (LSU) > LSU processome > pre-60S ribosomal subunit nuclear assembly > PES-BOP1-WDR12 (PeBoW) complex
